Riboflavin biosynthesis in Chroococcidiopsis thermalis PCC 7203

Class: Cofactor biosynthesis. Proteins placed by automatic annotation (unreviewed entries).

Sub-pathway: 2-hydroxy-3-oxobutyl phosphate from D-ribulose 5-phosphate
Step 1 of 1: 3,4-dihydroxy-2-butanone-4-phosphate synthase (EC 4.1.99.12); GTP cyclohydrolase II (EC 3.5.4.25). Genes: ribBA (Chro_4461, K9U6H9)
  D-ribulose 5-phosphate = (2S)-2-hydroxy-3-oxobutyl phosphate + formate + H(+) [RHEA:18457]
  GTP + 4 H2O = 2,5-diamino-6-hydroxy-4-(5-phosphoribosylamino)-pyrimidine + formate + 2 phosphate + 3 H(+) [RHEA:23704]

Sub-pathway: 5-amino-6-(D-ribitylamino)uracil from GTP
Step 2 of 4: diaminohydroxyphosphoribosylaminopyrimidine deaminase (EC 3.5.4.26); 5-amino-6-(5-phosphoribosylamino)uracil reductase (EC 1.1.1.193). Genes: Chro_4061 (K9U3R8)
  2,5-diamino-6-hydroxy-4-(5-phosphoribosylamino)-pyrimidine + H2O + H(+) = 5-amino-6-(5-phospho-D-ribosylamino)uracil + NH4(+) [RHEA:21868]
  5-amino-6-(5-phospho-D-ribitylamino)uracil + NADP(+) = 5-amino-6-(5-phospho-D-ribosylamino)uracil + NADPH + H(+) [RHEA:17845]

Sub-pathway: riboflavin from 2-hydroxy-3-oxobutyl phosphate and 5-amino-6-(D-ribitylamino)uracil
Step 1 of 2: 6,7-dimethyl-8-ribityllumazine synthase (EC 2.5.1.78). Genes: ribH (Chro_4135, K9U5K8)
  (2S)-2-hydroxy-3-oxobutyl phosphate + 5-amino-6-(D-ribitylamino)uracil = 6,7-dimethyl-8-(1-D-ribityl)lumazine + phosphate + 2 H2O + H(+) [RHEA:26152]

Not placed at a step:
Other members. Genes: Chro_5571 (K9U8I1)
